NADH dehydrogenase in Tepidibacter 8C15b

Genome GCF_934924865.1 (Clostridia); 3 of 15 orthologous groups present.

- NuoI, Formate hydrogenlyase subunit 6/NADH:ubiquinone oxidoreductase 23 kD subunit (chain I) (COG1143; EC 7.1.1.2): M2214_RS00505 (WP_248481599.1, 70 aa), M2214_RS00935 (WP_099189927.1, 56 aa), M2214_RS02860 (WP_248482628.1, 387 aa), M2214_RS04635 (WP_248483288.1, 1179 aa), M2214_RS11150 (WP_248484835.1, 610 aa), M2214_RS11765 (WP_248478311.1, 324 aa), M2214_RS14785 (WP_248480453.1, 457 aa)
- NuoF, NADH:ubiquinone oxidoreductase, NADH-binding 51 kD subunit (chain F) (COG1894; EC 7.1.1.2): M2214_RS09525 (WP_248476710.1, 597 aa), M2214_RS10780 (WP_248477634.1, 627 aa), M2214_RS11150 (WP_248484835.1, 610 aa), M2214_RS14965 (WP_248480568.1, 597 aa)
- NuoE, NADH:ubiquinone oxidoreductase 24 kD subunit (chain E) (COG1905; EC 7.1.1.2): M2214_RS09535 (WP_248476714.1, 167 aa), M2214_RS10775 (WP_248477632.1, 171 aa), M2214_RS11145 (WP_248477938.1, 170 aa), M2214_RS14970 (WP_248480570.1, 158 aa)
Not found in this genome: NuoB (COG0377), NuoD (COG0649), NuoK (COG0713), NuoA (COG0838), NuoJ (COG0839), NuoC (COG0852), NuoH (COG1005), NuoN (COG1007), NuoM (COG1008), NuoL (COG1009), NuoG (COG1034), NDUFA12 (COG3761)
